Phosphatidylinositol phosphate biosynthesis in Astatotilapia calliptera

Class: Phospholipid metabolism. Proteins placed by automatic annotation (unreviewed entries).

Member: phosphatidylinositol-4,5-bisphosphate 3-kinase (EC 2.7.1.153). Genes: PIK3CA (A0A3P8PFX1)
  a 1,2-diacyl-sn-glycero-3-phospho-(1D-myo-inositol-4,5-bisphosphate) + ATP = a 1,2-diacyl-sn-glycero-3-phospho-(1D-myo-inositol-3,4,5-trisphosphate) + ADP + H(+) [RHEA:21292]
Member: phosphatidylinositol-4,5-bisphosphate 3-kinase (EC 2.7.1.153); non-specific serine/threonine protein kinase (EC 2.7.11.1); phosphatidylinositol 3-kinase (EC 2.7.1.137); phosphatidylinositol-4-phosphate 3-kinase (EC 2.7.1.154). Genes: PIK3CG (A0A3P8NL22)
  a 1,2-diacyl-sn-glycero-3-phospho-(1D-myo-inositol-4,5-bisphosphate) + ATP = a 1,2-diacyl-sn-glycero-3-phospho-(1D-myo-inositol-3,4,5-trisphosphate) + ADP + H(+) [RHEA:21292]
  L-seryl-[protein] + ATP = O-phospho-L-seryl-[protein] + ADP + H(+) [RHEA:17989]
  a 1,2-diacyl-sn-glycero-3-phospho-(1D-myo-inositol) + ATP = a 1,2-diacyl-sn-glycero-3-phospho-(1D-myo-inositol-3-phosphate) + ADP + H(+) [RHEA:12709]
  a 1,2-diacyl-sn-glycero-3-phospho-(1D-myo-inositol 4-phosphate) + ATP = a 1,2-diacyl-sn-glycero-3-phospho-(1D-myo-inositol-3,4-bisphosphate) + ADP + H(+) [RHEA:18373]
Member: phosphatidylinositol-4,5-bisphosphate 3-kinase (EC 2.7.1.153); non-specific serine/threonine protein kinase (EC 2.7.11.1); phosphatidylinositol 3-kinase (EC 2.7.1.137). Genes: PIK3CA (A0A3P8RAM2)
  a 1,2-diacyl-sn-glycero-3-phospho-(1D-myo-inositol-4,5-bisphosphate) + ATP = a 1,2-diacyl-sn-glycero-3-phospho-(1D-myo-inositol-3,4,5-trisphosphate) + ADP + H(+) [RHEA:21292]
  L-seryl-[protein] + ATP = O-phospho-L-seryl-[protein] + ADP + H(+) [RHEA:17989]
  a 1,2-diacyl-sn-glycero-3-phospho-(1D-myo-inositol) + ATP = a 1,2-diacyl-sn-glycero-3-phospho-(1D-myo-inositol-3-phosphate) + ADP + H(+) [RHEA:12709]
  1-octadecanoyl-2-(5Z,8Z,11Z,14Z)-eicosatetraenoyl-sn-glycero-3-phospho-1D-myo-inositol 4,5-bisphosphate + ATP = 1-octadecanoyl-2-(5Z,8Z,11Z,14Z-eicosatetraenoyl)-sn-glycero-3-phospho-(1D-myo-inositol 3,4,5-triphosphate) + ADP + H(+) [RHEA:43396]
  1,2-dioctanoyl-sn-glycero-3-phospho-(1D-myo-inositol-4,5-bisphosphate) + ATP = 1,2-dioctanoyl-sn-glycero-3-phospho-(1D-myo-inositol-3,4,5-trisphosphate) + ADP + H(+) [RHEA:55632]
Member: phosphatidylinositol-4,5-bisphosphate 3-kinase (EC 2.7.1.153); non-specific serine/threonine protein kinase (EC 2.7.11.1); phosphatidylinositol 3-kinase (EC 2.7.1.137). Genes: PIK3CA (A0A3P8PFU7), ENSACLG00000013639.2 (A0A3P8PT21)
  a 1,2-diacyl-sn-glycero-3-phospho-(1D-myo-inositol-4,5-bisphosphate) + ATP = a 1,2-diacyl-sn-glycero-3-phospho-(1D-myo-inositol-3,4,5-trisphosphate) + ADP + H(+) [RHEA:21292]
  L-seryl-[protein] + ATP = O-phospho-L-seryl-[protein] + ADP + H(+) [RHEA:17989]
  1-octadecanoyl-2-(5Z,8Z,11Z,14Z)-eicosatetraenoyl-sn-glycero-3-phospho-1D-myo-inositol 4,5-bisphosphate + ATP = 1-octadecanoyl-2-(5Z,8Z,11Z,14Z-eicosatetraenoyl)-sn-glycero-3-phospho-(1D-myo-inositol 3,4,5-triphosphate) + ADP + H(+) [RHEA:43396]
  a 1,2-diacyl-sn-glycero-3-phospho-(1D-myo-inositol) + ATP = a 1,2-diacyl-sn-glycero-3-phospho-(1D-myo-inositol-3-phosphate) + ADP + H(+) [RHEA:12709]
  1,2-dioctanoyl-sn-glycero-3-phospho-(1D-myo-inositol-4,5-bisphosphate) + ATP = 1,2-dioctanoyl-sn-glycero-3-phospho-(1D-myo-inositol-3,4,5-trisphosphate) + ADP + H(+) [RHEA:55632]
Member: phosphatidylinositol-4,5-bisphosphate 3-kinase (EC 2.7.1.153). Genes: PIK3CB (A0A3P8PMW8), PIK3CD (A0A3P8RAK3)
  a 1,2-diacyl-sn-glycero-3-phospho-(1D-myo-inositol-4,5-bisphosphate) + ATP = a 1,2-diacyl-sn-glycero-3-phospho-(1D-myo-inositol-3,4,5-trisphosphate) + ADP + H(+) [RHEA:21292]
  1-octadecanoyl-2-(5Z,8Z,11Z,14Z)-eicosatetraenoyl-sn-glycero-3-phospho-1D-myo-inositol 4,5-bisphosphate + ATP = 1-octadecanoyl-2-(5Z,8Z,11Z,14Z-eicosatetraenoyl)-sn-glycero-3-phospho-(1D-myo-inositol 3,4,5-triphosphate) + ADP + H(+) [RHEA:43396]
